# Benzoate degradation - Methanoregula formicica
KEGG pathway mfo00362
Organism: Methanoregula formicica (Prokaryotes > Archaea > Methanobacteriota > Methanoregula)
The steps and any description are KEGG's general ones. This genome's genes are matched to them by orthology.
Class: Metabolism > Xenobiotics biodegradation and metabolism

Reactions:
- 2-Hydroxymuconate <=> gamma-Oxalocrotonate (R03966, EC 5.3.2.6). Catalysed by 4-oxalocrotonate tautomerase: Metfor_1556.
- 2-Carboxy-2,5-dihydro-5-oxofuran-2-acetate <=> 2-Oxo-2,3-dihydrofuran-5-acetate. 2-Carboxy-2,5-dihydro-5-oxofuran-2-acetate <=> 2-Oxo-2,3-dihydrofuran-5-acetate + CO2 (R03470, EC 4.1.1.44). Catalysed by 4-carboxymuconolactone decarboxylase: Metfor_0395.
- Acetoacetyl-CoA => Acetyl-CoA. 2 Acetyl-CoA <=> CoA + Acetoacetyl-CoA (R00238, EC 2.3.1.9). Catalysed by acetyl-CoA C-acetyltransferase: Metfor_0024.
